# Nitrogen metabolism - Eptesicus fuscus (big brown bat)
KEGG pathway efus00910
Organism: Eptesicus fuscus (big brown bat) (Eukaryotes > Animals > Mammals > Chiroptera)
Projected from a reference pathway through KEGG orthologs, so not all of it need apply to this organism.
Class: Metabolism > Energy metabolism

Reactions:
  Ammonia => Carbamoyl phosphate. 2 ATP + Ammonia + CO2 + H2O <=> 2 ADP + Orthophosphate + Carbamoyl phosphate (R00149, EC 6.3.4.16). Catalysed by carbamoyl-phosphate synthase (ammonia): CPS1 (103289343).
  Ammonia => L-Glutamine. ATP + L-Glutamate + Ammonia <=> ADP + Orthophosphate + L-Glutamine (R00253, EC 6.3.1.2). Catalysed by glutamine synthetase: GLUL (103290007).
  L-Glutamate <=> Ammonia. L-Glutamate + NAD+ + H2O <=> 2-Oxoglutarate + Ammonia + NADH + H+ (R00243, EC 1.4.1.3). Catalysed by glutamate dehydrogenase (NAD(P)+): GLUD1 (103292884).
  L-Glutamate <=> Ammonia. L-Glutamate + NADP+ + H2O <=> 2-Oxoglutarate + Ammonia + NADPH + H+ (R00248, EC 1.4.1.3). Catalysed by glutamate dehydrogenase (NAD(P)+): GLUD1.
  CO2 => HCO3-. HCO3- + H+ <=> CO2 + H2O (R10092, EC 4.2.1.1). Catalysed by carbonic anhydrase: CA12 (103283831), CA7 (103284557), CA5A (103284745), CA9 (103286605), CA8 (103287613), CA6 (103295407), CA5B (103298186), CA14 (103299032), CA3 (103303361), 103303362; carbonic anhydrase 2: CA2 (103303360); carbonic anhydrase 4: CA4 (103293191).
